A KEGG organism pathway
Organism: Micropterus salmoides (largemouth bass) (Eukaryotes > Animals > Fishes > other Teleostei)
Derived from the reference map by orthology, which does not show that the pathway is active here.

## Interactions and regulation (reference wiring, genes placed by orthology)
- Key: -> activation, -| inhibition, => induced expression, =| repressed expression, --- binding, -+- dissociation, ..> indirect effect, -/- lost interaction, ... state change.
- fjx1 -| dchs1b/dchs2/119883180 [DCHS1_2]
- dchs1b/dchs2/119883180 [DCHS1_2] --- 119882482 [FAT4]/119888689 [FAT4]
- csnk1e/119884611 [CSNK1E] -> 119882482 [FAT4]/119888689 [FAT4] (phosphorylation)
- lix1l -> 119882482 [FAT4]/119888689 [FAT4]
- llgl1/llgl2 -| prkci
- prkci -> rassf2b/rassf4a (indirect effect)
- rassf2b/rassf4a -| stk3
- stk3 -> lats2/lats1; mob1a/119915077 [MOB1] (phosphorylation)
- lats2/lats1 -| yap1/119895115 [YAP1] (phosphorylation)
- actb2 group (actb2, 119881916 [ACTB_G1], 119891579 [ACTB_G1], 119891581 [ACTB_G1], 119891582 [ACTB_G1], 119891583 [ACTB_G1], 119891830 [ACTB_G1], 119892335 [ACTB_G1], 119898717 [ACTB_G1], 119898722 [ACTB_G1]) -| lats2/lats1 (indirect effect)
- rerea/119904774 [RERE] --- 119882482 [FAT4]/119888689 [FAT4]
- fjx1 -> 119882482 [FAT4]/119888689 [FAT4]
- tp63 -> stk3
- mapk9 group (mapk9, mapk10, mapk8b, mapk8a) -| lats2/lats1 (indirect effect)
- nf2a/nf2b --- wwc1
- nf2a/nf2b -> sav1
- wwc1 -> sav1
- the complex of yap1/119895115 [YAP1] + tead3b group (tead3b, tead3a, 119890804 [TEAD], 119893864 [TEAD], 119894306 [TEAD]) => ccne1/ccne2/119907166 [CCNE]; mych/myca/119902666 [MYC]; wwc1; fjx1; wnt1
- limd1a group (limd1a, ajuba, 119890095 [AJUBA], 119918983 [AJUBA], 119918989 [AJUBA]) -| sav1; lats2/lats1
- llgl1/llgl2 -| yap1/119895115 [YAP1] (indirect effect)
- the complex of tshz3b group (tshz3b, tshz3a, tshz1, 119883978 [TSHZ], 119897984 [TSHZ], 119905131 [TSHZ]) + yap1/119895115 [YAP1] => mych/myca/119902666 [MYC]

## Genes
- wnt1 (119906206): protein Wnt-1 [K03209]
- ppp2r1bb (119882311): serine/threonine-protein phosphatase 2A 65 kDa regulatory subunit A beta isoform [K03456]
- 119882039: partitioning defective protein 3 [K04237]
- pard3ab (119901711): par-3 family cell polarity regulator alpha, b isoform X1 [K04237]
- 119906686: partitioning defective protein 3 [K04237]
- 119888548: serine/threonine-protein phosphatase 2A 55 kDa regulatory subunit B beta isoform isoform X1 [K04354]
- 119888694: serine/threonine-protein phosphatase 2A 55 kDa regulatory subunit B beta isoform-like [K04354]
- ppp2r2aa (119891775): serine/threonine-protein phosphatase 2A 55 kDa regulatory subunit B alpha isoform [K04354]
- ppp2r2ca (119899113): protein phosphatase 2, regulatory subunit B, gamma a [K04354]
- 119915047: serine/threonine-protein phosphatase 2A 55 kDa regulatory subunit B alpha isoform-like [K04354]
- ppp2r2d (119917136): serine/threonine-protein phosphatase 2A 55 kDa regulatory subunit B delta isoform [K04354]
- mych (119882023): myelocytomatosis oncogene homolog [K04377]
- 119902666: transcriptional regulator Myc-1-like [K04377]
- myca (119911475): transcriptional regulator Myc-A [K04377]
- 119888909: serine/threonine-protein phosphatase 2A catalytic subunit alpha isoform-like [K04382; EC 3.1.3.16]
- 119891592: serine/threonine-protein phosphatase 2A catalytic subunit beta isoform [K04382; EC 3.1.3.16]
- ppp2cab (119895758): serine/threonine-protein phosphatase 2A catalytic subunit alpha isoform [K04382; EC 3.1.3.16]
- stk3 (119907170): serine/threonine-protein kinase 3 [K04412]
- mapk9 (119888580): mitogen-activated protein kinase 9 isoform X1 [K04440; EC 2.7.11.24]
- mapk10 (119915031): mitogen-activated protein kinase 10 isoform X1 [K04440; EC 2.7.11.24]
- mapk8b (119915573): mitogen-activated protein kinase 8 isoform X1 [K04440; EC 2.7.11.24]
- mapk8a (119917030): mitogen-activated protein kinase 8 isoform X1 [K04440; EC 2.7.11.24]
- smad1 (119898861): mothers against decapentaplegic homolog 1 [K04676]
- 119904774: arginine-glutamic acid dipeptide repeats protein-like isoform X1 [K05628]
- rerea (119905610): arginine-glutamic acid dipeptide repeats protein isoform X1 [K05628]
- 119881916: actin, cytoplasmic-like [K05692]
- actb2 (119885147): actin, cytoplasmic 2 [K05692]
- 119891579: actin, non-muscle 6.2 [K05692]
- 119891581: actin, non-muscle 6.2-like [K05692]
- 119891582: actin-3-like isoform X1 [K05692]
- 119891583: actin-3-like isoform X1 [K05692]
- 119891830: actin, cytoplasmic-like [K05692]
- 119892335: actin, cytoplasmic-like [K05692]
- 119898717: actin, cytoplasmic 2 [K05692]
- 119898722: actin, cytoplasmic 2 [K05692]
- prkci (119901876): protein kinase C iota type isoform X1 [K06069; EC 2.7.11.13]
- pals1b (119909530): MAGUK p55 subfamily member 5 [K06091]
- pals1a (119910992): MAGUK p55 subfamily member 5 [K06091]
- 119893067: partitioning defective protein 6 [K06093]
- pard6a (119893857): partitioning defective 6 homolog alpha [K06093]
- pard6b (119905808): partitioning defective 6 homolog beta [K06093]
- pard6gb (119907391): par-6 family cell polarity regulator gamma b [K06093]
- llgl1 (119885691): lethal(2) giant larvae protein homolog 1 isoform X1 [K06094]
- llgl2 (119915701): LLGL scribble cell polarity complex component 2 isoform X1 [K06094]
- si:dkey-92j12.5 (119899127): multiple PDZ domain protein [K06095]
- 119911863: multiple PDZ domain protein [K06095]
- ccne1 (119889819): G1/S-specific cyclin-E1 [K06626]
- ccne2 (119896935): G1/S-specific cyclin-E2 isoform X1 [K06626]
- 119907166: G1/S-specific cyclin-E1 [K06626]
- ywhae1 (119883404): tyrosine 3-monooxygenase/tryptophan 5-monooxygenase activation protein, epsilon polypeptide 1 isoform X1 [K06630]
- 119895153: 14-3-3 protein epsilon [K06630]
- mob1a (119891387): MOB kinase activator 1 [K06685]
- 119915077: MOB kinase activator 1 [K06685]
- lats2 (119904473): serine/threonine-protein kinase LATS2 [K08791; EC 2.7.11.1]
- lats1 (119908922): serine/threonine-protein kinase LATS1 [K08791; EC 2.7.11.1]
- 119884611: casein kinase I-like [K08960; EC 2.7.11.1]
- csnk1e (119916255): casein kinase I [K08960; EC 2.7.11.1]
- 119883978: LOW QUALITY PROTEIN: teashirt homolog 2-like [K09236]
- tshz3b (119890098): teashirt homolog 3b [K09236]
- tshz3a (119893843): teashirt homolog 3 [K09236]
- 119897984: teashirt homolog 1-like [K09236]
- 119905131: teashirt homolog 2 [K09236]
- tshz1 (119907460): teashirt homolog 1 [K09236]
- tead3b (119885678): TEA domain family member 3 b isoform X1 [K09448]
- 119890804: transcriptional enhancer factor TEF-1 isoform X1 [K09448]
- 119893864: transcriptional enhancer factor TEF-1-like [K09448]
- 119894306: transcriptional enhancer factor TEF-3-like [K09448]
- tead3a (119905148): transcriptional enhancer factor TEF-5 [K09448]
- rassf2b (119892055): Ras association domain-containing protein 2/4 [K09851]
- rassf4a (119916868): Ras association domain-containing protein 2/4 [K09851]
- tp63 (119901157): tumor protein 63 isoform X1 [K10149]
- 119908402: protein scribble [K16175]
- scrib (119911725): protein scribble [K16175]
- 119885827: 14-3-3 protein beta/theta/zeta [K16197]
- ywhaba (119886893): 14-3-3 protein beta/alpha-A [K16197]
- 119898082: 14-3-3 protein beta/theta/zeta [K16197]
- 119905399: 14-3-3 protein beta/theta/zeta [K16197]
- 119907055: 14-3-3 protein beta/theta/zeta [K16197]
- 119910277: 14-3-3 protein beta/theta/zeta [K16197]
- 119883180: protocadherin-16-like [K16507]
- dchs1b (119895271): protocadherin-16 [K16507]
- dchs2 (119898784): protocadherin-23 [K16507]
- 119882482: protocadherin Fat 4 [K16669]
- 119888689: LOW QUALITY PROTEIN: protocadherin Fat 4 [K16669]
- lix1l (119906695): LIX1-like protein [K16673]
- fjx1 (119894269): four-jointed box protein 1 [K16674]
- zdhhc18a (119897822): LOW QUALITY PROTEIN: palmitoyltransferase ZDHHC18a [K16675; EC 2.3.1.225]
- zdhhc18b (119907032): palmitoyltransferase ZDHHC18b [K16675; EC 2.3.1.225]
- 119909454: LOW QUALITY PROTEIN: palmitoyltransferase ZDHHC14-like [K16675; EC 2.3.1.225]
- 119910756: palmitoyltransferase ZDHHC14-like isoform X1 [K16675; EC 2.3.1.225]
- 119901159: lipoma-prefererred partner [K16676]
- limd1b (119907818): lipoma-prefererred partner [K16676]
- 119890095: Wilms tumor protein 1-interacting protein homolog [K16682]
- limd1a (119897841): Wilms tumor protein 1-interacting protein [K16682]
- ajuba (119911462): LIM domain-containing protein ajuba [K16682]
- 119918983: LIM domain-containing protein 1-like [K16682]
- 119918989: LOW QUALITY PROTEIN: LIM domain-containing protein 1-like [K16682]
- nf2a (119892426): neurofibromin 2a (merlin) [K16684]
- nf2b (119895136): neurofibromin 2b (merlin) [K16684]
- wwc1 (119894896): protein KIBRA [K16685]
- sav1 (119910241): scaffold protein salvador [K16686]
- yap1 (119882795): transcriptional coactivator YAP1 [K16687]
- 119895115: transcriptional coactivator YAP1 [K16687]
- 119916054: discs large protein 5 [K24050]
- dlg5a (119916897): discs large protein 5 [K24050]

Name of this pathway: Hippo signaling pathway - fly - Micropterus salmoides (largemouth bass)
KEGG pathway msam04391
Class: Environmental Information Processing > Signal transduction
